D-tagatose 6-phosphate degradation in Virgibacillus necropolis

Class: Carbohydrate metabolism. Proteins placed by automatic annotation (unreviewed entries).

Sub-pathway: D-glyceraldehyde 3-phosphate and glycerone phosphate from D-tagatose 6-phosphate
Step 1 of 2: tagatose-6-phosphate kinase (EC 2.7.1.144). Genes: CFK40_03895 (A0A221M982), pfkB (CFK40_05640, A0A221MA74), pfkB (CFK40_20495, A0A221MHV3)
  D-tagatofuranose 6-phosphate + ATP = D-tagatofuranose 1,6-bisphosphate + ADP + H(+) [RHEA:12420]
Step 2 of 2: tagatose-bisphosphate aldolase (EC 4.1.2.40). Genes: lacD (CFK40_03900, A0A221M998)
  D-tagatofuranose 1,6-bisphosphate = D-glyceraldehyde 3-phosphate + dihydroxyacetone phosphate [RHEA:22948]
